One subsystem of EMBL GEMs Luteibacter yeojuensis SU11, a genome-scale metabolic model of Luteibacter yeojuensis SU11: 21 reactions and 21 genes.
The model file names no subsystems; reactions are grouped by the subsystem or pathway that their identifiers have in BiGG, VMH, KEGG or MetaCyc, so a group may be only a fragment of its pathway.

reaction | equation | compartment | EC | gene rule | PMID
Adenylosuccinate synthase | L-Aspartate + GTP + IMP → N6-(1,2-Dicarboxyethyl)-AMP + GDP + 2 H+ + Phosphate | cytosol | 6.3.4.4 | WP_045827913.1 | -
Adenylsuccinate lyase | N6-(1,2-Dicarboxyethyl)-AMP ⇌ AMP + Fumarate | cytosol | 4.3.2.2 | WP_045829597.1 | -
Adenylosuccinate lyase | (S)-2-[5-Amino-1-(5-phospho-D-ribosyl)imidazole-4-carboxamido]succinate ⇌ 5-Amino-1-(5-Phospho-D-ribosyl)imidazole-4-carboxamide + Fumarate | cytosol | 4.3.2.2 | WP_045829597.1 | -
Phosphoribosylaminoimidazolecarboxamide formyltransferase | 10-Formyltetrahydrofolate + 5-Amino-1-(5-Phospho-D-ribosyl)imidazole-4-carboxamide ⇌ 5-Formamido-1-(5-phospho-D-ribosyl)imidazole-4-carboxamide + 5,6,7,8-Tetrahydrofolate | cytosol | 2.1.2.3 | WP_045827607.1 | -
IMP cyclohydrolase | H2O + IMP ⇌ 5-Formamido-1-(5-phospho-D-ribosyl)imidazole-4-carboxamide | cytosol | 3.5.4.10 | WP_045827607.1 | -
Phosphoribosylglycinamide formyltransferase | 10-Formyltetrahydrofolate + N1-(5-Phospho-D-ribosyl)glycinamide ⇌ N2-Formyl-N1-(5-phospho-D-ribosyl)glycinamide + H+ + 5,6,7,8-Tetrahydrofolate | cytosol | 2.1.2.2 | WP_045830042.1 | -
Phosphoribosylformylglycinamidine synthase | ATP + N2-Formyl-N1-(5-phospho-D-ribosyl)glycinamide + L-Glutamine + H2O → ADP + 2-(Formamido)-N1-(5-phospho-D-ribosyl)acetamidine + L-Glutamate + H+ + Phosphate | cytosol | 6.3.5.3 | WP_045830607.1 | -
Phosphoribosylaminoimidazole synthase | ATP + 2-(Formamido)-N1-(5-phospho-D-ribosyl)acetamidine → ADP + 5-amino-1-(5-phospho-D-ribosyl)imidazole + 2 H+ + Phosphate | cytosol | 6.3.3.1 | WP_045830041.1 | -
Aspartate carbamoyltransferase | L-Aspartate + Carbamoyl phosphate → N-Carbamoyl-L-aspartate + H+ + Phosphate | cytosol | 2.1.3.2 | WP_045831087.1 | -
Dihydroorotase | (S)-Dihydroorotate + H2O ⇌ N-Carbamoyl-L-aspartate + H+ | cytosol | 3.5.2.3 | WP_084621650.1 | -
CTP synthase (glutamine) | ATP + L-Glutamine + H2O + UTP → ADP + CTP + L-Glutamate + 2 H+ + Phosphate | cytosol | 6.3.4.2 | WP_045827881.1 | -
Dihydoorotic acid dehydrogenase  irreversible | (S)-Dihydroorotate + O2 → Hydrogen peroxide + Orotate | cytosol | 1.3.99.11 | WP_045830891.1 | -
Orotate phosphoribosyltransferase | Orotidine 5'-phosphate + Diphosphate ⇌ Orotate + 5-Phospho-alpha-D-ribose 1-diphosphate | cytosol | 2.4.2.10 | WP_045830766.1 | -
Glutamine phosphoribosyldiphosphate amidotransferase | L-Glutamine + H2O + 5-Phospho-alpha-D-ribose 1-diphosphate → L-Glutamate + Diphosphate + 5-Phospho-beta-D-ribosylamine | cytosol | 2.4.2.14 | WP_045827909.1 | -
Phosphoribosylglycinamide synthase | ATP + Glycine + 5-Phospho-beta-D-ribosylamine ⇌ ADP + N1-(5-Phospho-D-ribosyl)glycinamide + H+ + Phosphate | cytosol | 6.3.4.13 | WP_045829103.1 | -
GAR transformylase-T | ATP + Formate + N1-(5-Phospho-D-ribosyl)glycinamide → ADP + N2-Formyl-N1-(5-phospho-D-ribosyl)glycinamide + H+ + Phosphate | cytosol | 2.1.2.- | WP_045830258.1 | -
IMP dehydrogenase | H2O + IMP + NAD+ → H+ + NADH + Xanthosine 5'-phosphate | cytosol | 1.1.1.205 | WP_045830067.1 or WP_045830844.1 | -
GMP synthase | ATP + Ammonium + Xanthosine 5'-phosphate → AMP + GMP + 2 H+ + Diphosphate | cytosol | 6.3.5.2 | WP_045829062.1 | -
GMP synthase | ATP + L-Glutamine + H2O + Xanthosine 5'-phosphate → AMP + L-Glutamate + GMP + 2 H+ + Diphosphate | cytosol | 6.3.5.2 | WP_045828165.1 or WP_045829062.1 or WP_045830843.1 | -
Orotidine-5'-phosphate decarboxylase | H+ + Orotidine 5'-phosphate → CO2 + UMP | cytosol | 4.1.1.23 | WP_045830599.1 | -
Phosphoribosylaminoimidazolesuccinocarboxamide synthase | 5-amino-1-(5-phospho-D-ribosyl)imidazole-4-carboxylate + L-Aspartate + ATP → (S)-2-[5-Amino-1-(5-phospho-D-ribosyl)imidazole-4-carboxamido]succinate + ADP + H+ + Phosphate | cytosol | 6.3.2.6 | WP_045830519.1 | -

Subsystem: Purine and Pyrimidine Biosynthesis